Lipoic acid metabolism - Fusarium venenatum
KEGG pathway fvn00785
Organism: Fusarium venenatum (Eukaryotes > Fungi > Ascomycetes > Sordariomycetes)
The steps and any description are KEGG's general ones. This genome's genes are matched to them by orthology.
Class: Metabolism > Metabolism of cofactors and vitamins

Pyruvate oxidation, pyruvate => acetyl-CoA (module M00307, complete in this genome)
1. Pyruvate + Thiamin diphosphate => 2-(alpha-Hydroxyethyl)thiamine diphosphate. Pyruvate + Thiamin diphosphate <=> 2-(alpha-Hydroxyethyl)thiamine diphosphate + CO2 (R00014, EC 1.2.4.1). Catalysed by pyruvate dehydrogenase E1 component subunit alpha: FVRRES_08772; pyruvate dehydrogenase E1 component subunit beta: FVRRES_05660.
2. 2-(alpha-Hydroxyethyl)thiamine diphosphate + Enzyme N6-(lipoyl)lysine <=> [Dihydrolipoyllysine-residue acetyltransferase] S-acetyldihydrolipoyllysine + Thiamin diphosphate (R03270, EC 1.2.4.1). Catalysed by pyruvate dehydrogenase E1 component subunit alpha: FVRRES_08772; pyruvate dehydrogenase E1 component subunit beta: FVRRES_05660.
3. [Dihydrolipoyllysine-residue acetyltransferase] S-acetyldihydrolipoyllysine => Acetyl-CoA + Enzyme N6-(dihydrolipoyl)lysine. Acetyl-CoA + Enzyme N6-(dihydrolipoyl)lysine <=> CoA + [Dihydrolipoyllysine-residue acetyltransferase] S-acetyldihydrolipoyllysine (R02569, EC 2.3.1.12). Catalysed by pyruvate dehydrogenase E2 component (dihydrolipoyllysine-residue acetyltransferase): FVRRES_07234.
Alternative to steps 1-3: Pyruvate => Acetyl-CoA. Pyruvate + CoA + NAD+ <=> Acetyl-CoA + CO2 + NADH + H+ (R00209, EC 1.2.1.104). Catalysed by pyruvate dehydrogenase E1 component subunit alpha: FVRRES_08772; pyruvate dehydrogenase E1 component subunit beta: FVRRES_05660; dihydrolipoyl dehydrogenase: FVRRES_12853; pyruvate dehydrogenase E2 component (dihydrolipoyllysine-residue acetyltransferase): FVRRES_07234.
4. Enzyme N6-(dihydrolipoyl)lysine <=> Enzyme N6-(lipoyl)lysine. Enzyme N6-(dihydrolipoyl)lysine + NAD+ <=> Enzyme N6-(lipoyl)lysine + NADH + H+ (R07618, EC 1.8.1.4). Catalysed by dihydrolipoyl dehydrogenase: FVRRES_12853.

Glycine cleavage system (module M00621, complete in this genome)
1. Glycine + Lipoylprotein <=> [Protein]-S8-aminomethyldihydrolipoyllysine + CO2 (R03425, EC 1.4.4.2). Catalysed by glycine cleavage system P protein (glycine dehydrogenase): FVRRES_04943.
2. [Protein]-S8-aminomethyldihydrolipoyllysine + Tetrahydrofolate <=> Dihydrolipoylprotein + 5,10-Methylenetetrahydrofolate + Ammonia (R04125, EC 2.1.2.10). Catalysed by glycine cleavage system T protein (aminomethyltransferase): FVRRES_01425.
3. Dihydrolipoylprotein <=> Lipoylprotein. Dihydrolipoylprotein + NAD+ <=> Lipoylprotein + NADH + H+ (R03815, EC 1.8.1.4). Catalysed by dihydrolipoyl dehydrogenase: FVRRES_12853.
4. From the substrate of step 2: Glycine + Tetrahydrofolate => Ammonia + 5,10-Methylenetetrahydrofolate. Glycine + Tetrahydrofolate + NAD+ <=> 5,10-Methylenetetrahydrofolate + Ammonia + CO2 + NADH + H+ (R01221, EC 1.4.1.27). Catalysed by glycine cleavage system P protein (glycine dehydrogenase): FVRRES_04943; dihydrolipoyl dehydrogenase: FVRRES_12853; glycine cleavage system T protein (aminomethyltransferase): FVRRES_01425; glycine cleavage system H protein: FVRRES_04942, FVRRES_13893.

Lipoic acid biosynthesis, eukaryotes, octanoyl-ACP => dihydrolipoyl-H (module M00882, complete in this genome)
1. Octanoyl-[acp] => [Glycine cleavage system H]-N6-octanoyl-L-lysine. Octanoyl-[acp] + Glycine cleavage system H <=> [Glycine cleavage system H]-N6-octanoyl-L-lysine + Acyl-carrier protein (R12428, EC 2.3.1.181). Catalysed by lipoyl(octanoyl) transferase 2: FVRRES_05327.
2. [Glycine cleavage system H]-N6-octanoyl-L-lysine => Dihydrolipoylprotein. [Glycine cleavage system H]-N6-octanoyl-L-lysine + [Fe-S] cluster scaffold protein carrying a [4Fe-4S]2+ cluster + 2 S-Adenosyl-L-methionine + 2 Reduced [2Fe-2S] ferredoxin + 8 H+ <=> Dihydrolipoylprotein + [Fe-S] cluster scaffold protein + 2 Hydrogen sulfide + 4 Fe2+ + 2 L-Methionine + 2 5'-Deoxyadenosine + 2 Oxidized [2Fe-2S] ferredoxin (R12424, EC 2.8.1.8). Catalysed by lipoyl synthase: FVRRES_13305.

Further reactions
[Lipoyl-carrier protein E2]-N6-octanoyl-L-lysine => Enzyme N6-(dihydrolipoyl)lysine. [Lipoyl-carrier protein E2]-N6-octanoyl-L-lysine + [Fe-S] cluster scaffold protein carrying a [4Fe-4S]2+ cluster + 2 S-Adenosyl-L-methionine + 2 Reduced [2Fe-2S] ferredoxin + 8 H+ <=> Enzyme N6-(dihydrolipoyl)lysine + [Fe-S] cluster scaffold protein + 2 Hydrogen sulfide + 4 Fe2+ + 2 L-Methionine + 2 5'-Deoxyadenosine + 2 Oxidized [2Fe-2S] ferredoxin (R12423, EC 2.8.1.8). Catalysed by lipoyl synthase: FVRRES_13305.
Links Enzyme N6-(dihydrolipoyl)lysine + 2-Methylpropanoyl-CoA and [Dihydrolipoyllysine-residue (2-methylpropanoyl)transferase] S-(2-methylpropanoyl)dihydrolipoyllysine. 2-Methylpropanoyl-CoA + Enzyme N6-(dihydrolipoyl)lysine <=> CoA + [Dihydrolipoyllysine-residue (2-methylpropanoyl)transferase] S-(2-methylpropanoyl)dihydrolipoyllysine (R02662, EC 2.3.1.168). Catalysed by 2-oxoisovalerate dehydrogenase E2 component (dihydrolipoyl transacylase): FVRRES_01282.
Links Enzyme N6-(dihydrolipoyl)lysine + (S)-2-Methylbutanoyl-CoA and [Dihydrolipoyllysine-residue (2-methylpropanoyl)transferase] S-(2-methylbutanoyl)dihydrolipoyllysine. (S)-2-Methylbutanoyl-CoA + Enzyme N6-(dihydrolipoyl)lysine <=> CoA + [Dihydrolipoyllysine-residue (2-methylpropanoyl)transferase] S-(2-methylbutanoyl)dihydrolipoyllysine (R03174, EC 2.3.1.168). Catalysed by 2-oxoisovalerate dehydrogenase E2 component (dihydrolipoyl transacylase): FVRRES_01282.
Links Enzyme N6-(dihydrolipoyl)lysine + 3-Methylbutanoyl-CoA and [Dihydrolipoyllysine-residue (2-methylpropanoyl)transferase] S-(3-methylbutanoyl)dihydrolipoyllysine. 3-Methylbutanoyl-CoA + Enzyme N6-(dihydrolipoyl)lysine <=> CoA + [Dihydrolipoyllysine-residue (2-methylpropanoyl)transferase] S-(3-methylbutanoyl)dihydrolipoyllysine (R04097, EC 2.3.1.168). Catalysed by 2-oxoisovalerate dehydrogenase E2 component (dihydrolipoyl transacylase): FVRRES_01282.
2-Oxoglutarate + Thiamin diphosphate => 3-Carboxy-1-hydroxypropyl-ThPP. 2-Oxoglutarate + Thiamin diphosphate <=> 3-Carboxy-1-hydroxypropyl-ThPP + CO2 (R00621, EC 1.2.4.2). Catalysed by 2-oxoglutarate dehydrogenase E1 component: FVRRES_07396.
3-Carboxy-1-hydroxypropyl-ThPP + Enzyme N6-(lipoyl)lysine <=> [Dihydrolipoyllysine-residue succinyltransferase] S-succinyldihydrolipoyllysine + Thiamin diphosphate (R03316, EC 1.2.4.2). Catalysed by 2-oxoglutarate dehydrogenase E1 component: FVRRES_07396.
Links Thiamin diphosphate + 3-Methyl-2-oxobutanoic acid and 2-Methyl-1-hydroxypropyl-ThPP. 3-Methyl-2-oxobutanoic acid + Thiamin diphosphate <=> 2-Methyl-1-hydroxypropyl-ThPP + CO2 (R07599, EC 1.2.4.4). Catalysed by 2-oxoisovalerate dehydrogenase E1 component subunit alpha: FVRRES_13540; 2-oxoisovalerate dehydrogenase E1 component subunit beta: FVRRES_05245.
Links 2-Methyl-1-hydroxypropyl-ThPP + Enzyme N6-(lipoyl)lysine and Thiamin diphosphate + [Dihydrolipoyllysine-residue (2-methylpropanoyl)transferase] S-(2-methylpropanoyl)dihydrolipoyllysine. 2-Methyl-1-hydroxypropyl-ThPP + Enzyme N6-(lipoyl)lysine <=> [Dihydrolipoyllysine-residue (2-methylpropanoyl)transferase] S-(2-methylpropanoyl)dihydrolipoyllysine + Thiamin diphosphate (R07600, EC 1.2.4.4). Catalysed by 2-oxoisovalerate dehydrogenase E1 component subunit alpha: FVRRES_13540; 2-oxoisovalerate dehydrogenase E1 component subunit beta: FVRRES_05245.
Links Thiamin diphosphate + 4-Methyl-2-oxopentanoate and 3-Methyl-1-hydroxybutyl-ThPP. 4-Methyl-2-oxopentanoate + Thiamin diphosphate <=> 3-Methyl-1-hydroxybutyl-ThPP + CO2 (R07601, EC 1.2.4.4). Catalysed by 2-oxoisovalerate dehydrogenase E1 component subunit alpha: FVRRES_13540; 2-oxoisovalerate dehydrogenase E1 component subunit beta: FVRRES_05245.
Links 3-Methyl-1-hydroxybutyl-ThPP + Enzyme N6-(lipoyl)lysine and Thiamin diphosphate + [Dihydrolipoyllysine-residue (2-methylpropanoyl)transferase] S-(3-methylbutanoyl)dihydrolipoyllysine. 3-Methyl-1-hydroxybutyl-ThPP + Enzyme N6-(lipoyl)lysine <=> [Dihydrolipoyllysine-residue (2-methylpropanoyl)transferase] S-(3-methylbutanoyl)dihydrolipoyllysine + Thiamin diphosphate (R07602, EC 1.2.4.4). Catalysed by 2-oxoisovalerate dehydrogenase E1 component subunit alpha: FVRRES_13540; 2-oxoisovalerate dehydrogenase E1 component subunit beta: FVRRES_05245.
Links Thiamin diphosphate + (S)-3-Methyl-2-oxopentanoic acid and 2-Methyl-1-hydroxybutyl-ThPP. (S)-3-Methyl-2-oxopentanoic acid + Thiamin diphosphate <=> 2-Methyl-1-hydroxybutyl-ThPP + CO2 (R07603, EC 1.2.4.4). Catalysed by 2-oxoisovalerate dehydrogenase E1 component subunit alpha: FVRRES_13540; 2-oxoisovalerate dehydrogenase E1 component subunit beta: FVRRES_05245.
Links 2-Methyl-1-hydroxybutyl-ThPP + Enzyme N6-(lipoyl)lysine and Thiamin diphosphate + [Dihydrolipoyllysine-residue (2-methylpropanoyl)transferase] S-(2-methylbutanoyl)dihydrolipoyllysine. 2-Methyl-1-hydroxybutyl-ThPP + Enzyme N6-(lipoyl)lysine <=> [Dihydrolipoyllysine-residue (2-methylpropanoyl)transferase] S-(2-methylbutanoyl)dihydrolipoyllysine + Thiamin diphosphate (R07604, EC 1.2.4.4). Catalysed by 2-oxoisovalerate dehydrogenase E1 component subunit alpha: FVRRES_13540; 2-oxoisovalerate dehydrogenase E1 component subunit beta: FVRRES_05245.
[Dihydrolipoyllysine-residue succinyltransferase] S-glutaryldihydrolipoyllysine => Enzyme N6-(dihydrolipoyl)lysine + Glutaryl-CoA. Glutaryl-CoA + Enzyme N6-(dihydrolipoyl)lysine <=> CoA + [Dihydrolipoyllysine-residue succinyltransferase] S-glutaryldihydrolipoyllysine (R02571, EC 2.3.1.61). Catalysed by 2-oxoglutarate dehydrogenase E2 component (dihydrolipoamide succinyltransferase): FVRRES_10330, FVRRES_12831.
[Dihydrolipoyllysine-residue succinyltransferase] S-succinyldihydrolipoyllysine => Succinyl-CoA + Enzyme N6-(dihydrolipoyl)lysine. Succinyl-CoA + Enzyme N6-(dihydrolipoyl)lysine <=> CoA + [Dihydrolipoyllysine-residue succinyltransferase] S-succinyldihydrolipoyllysine (R02570, EC 2.3.1.61). Catalysed by 2-oxoglutarate dehydrogenase E2 component (dihydrolipoamide succinyltransferase): FVRRES_10330, FVRRES_12831.
(R)-Lipoate => Lipoyl-AMP. ATP + (R)-Lipoate <=> Diphosphate + Lipoyl-AMP (R07770, EC 6.3.1.20). Catalysed by lipoate---protein ligase: FVRRES_01980.
Octanoic acid => [Lipoyl-carrier protein E2]-N6-octanoyl-L-lysine. ATP + Octanoic acid + Lipoyl-carrier protein E2 <=> [Lipoyl-carrier protein E2]-N6-octanoyl-L-lysine + AMP + Diphosphate (R12429, EC 6.3.1.20). Catalysed by lipoate---protein ligase: FVRRES_01980.
(R)-Lipoate => Lipoylprotein. ATP + (R)-Lipoate + Glycine cleavage system H <=> Lipoylprotein + AMP + Diphosphate (R12433, EC 6.3.1.20). Catalysed by lipoate---protein ligase: FVRRES_01980.
Dihydrolipoate => Dihydrolipoyl-AMP. ATP + Dihydrolipoate <=> Dihydrolipoyl-AMP + Diphosphate (R12434). Catalysed by lipoate---protein ligase: FVRRES_01980.
(R)-Lipoate => Enzyme N6-(lipoyl)lysine. ATP + (R)-Lipoate + Lipoyl-carrier protein E2 <=> Enzyme N6-(lipoyl)lysine + AMP + Diphosphate (R12449, EC 6.3.1.20). Catalysed by lipoate---protein ligase: FVRRES_01980.

Modules complete in this genome
Glycine cleavage system (M00621)
Pyruvate oxidation, pyruvate => acetyl-CoA (M00307)
Lipoic acid biosynthesis, eukaryotes, octanoyl-ACP => dihydrolipoyl-H (M00882)
